L-alanine degradation via transaminase pathway in Puccinia graminis f. sp. tritici CRL 75-36-700-3

Class: Amino-acid degradation. Proteins placed by automatic annotation (unreviewed entries).

Other members. Genes: PGTG_07510 (E3KD89), PGTG_21892 (H6QTE1)
